Organism: Mycobacterium asiaticum. Proteins placed by automatic annotation (unreviewed entries).

Sub-pathway: dimethylallyl diphosphate from (2E)-4-hydroxy-3-methylbutenyl diphosphate
Step 1 of 1: 4-hydroxy-3-methylbut-2-enyl diphosphate reductase (EC 1.17.7.4). Genes: ispH (A5636_13690, A0A1A3MTR8)
  dimethylallyl diphosphate + 2 oxidized [2Fe-2S]-[ferredoxin] + H2O = (2E)-4-hydroxy-3-methylbut-2-enyl diphosphate + 2 reduced [2Fe-2S]-[ferredoxin] + 2 H(+) [RHEA:24825]
  isopentenyl diphosphate + 2 oxidized [2Fe-2S]-[ferredoxin] + H2O = (2E)-4-hydroxy-3-methylbut-2-enyl diphosphate + 2 reduced [2Fe-2S]-[ferredoxin] + 2 H(+) [RHEA:24488]

Pathway: dimethylallyl diphosphate biosynthesis (isoprenoid biosynthesis) in Mycobacterium asiaticum.
